Organism: Acetoanaerobium noterae. Proteins placed by automatic annotation (unreviewed entries).

Sub-pathway: D-alanine from L-alanine
Step 1 of 1: alanine racemase (EC 5.1.1.1). Genes: SAMN02745120_0875 (A0A1T5A8Y9)
  L-alanine = D-alanine [RHEA:20249]

Pathway: D-alanine biosynthesis (amino-acid biosynthesis) in Acetoanaerobium noterae.
